Isopentenyl diphosphate biosynthesis via DXP pathway in Brevibacterium ravenspurgense

Class: Isoprenoid biosynthesis. Proteins placed by automatic annotation (unreviewed entries).

Sub-pathway: isopentenyl diphosphate from 1-deoxy-D-xylulose 5-phosphate
Step 1 of 6: 1-deoxy-D-xylulose-5-phosphate reductoisomerase (EC 1.1.1.267). Genes: dxr (Bravens_00193, A0A150HCC7)
  2-C-methyl-D-erythritol 4-phosphate + NADP(+) = 1-deoxy-D-xylulose 5-phosphate + NADPH + H(+) [RHEA:13717]
Step 2 of 6: 2-C-methyl-D-erythritol 4-phosphate cytidylyltransferase (EC 2.7.7.60). Genes: ispD (Bravens_00533, A0A150HBX0)
  2-C-methyl-D-erythritol 4-phosphate + CTP + H(+) = 4-CDP-2-C-methyl-D-erythritol + diphosphate [RHEA:13429]
Step 3 of 6: 4-(cytidine 5'-diphospho)-2-C-methyl-D-erythritol kinase (EC 2.7.1.148). Genes: ispE (Bravens_00702, A0A150HAY6)
  4-CDP-2-C-methyl-D-erythritol + ATP = 4-CDP-2-C-methyl-D-erythritol 2-phosphate + ADP + H(+) [RHEA:18437]
Step 4 of 6: 2-C-methyl-D-erythritol 2,4-cyclodiphosphate synthase (EC 4.6.1.12). Genes: ispF (Bravens_00534, A0A150HAT3)
  4-CDP-2-C-methyl-D-erythritol 2-phosphate = 2-C-methyl-D-erythritol 2,4-cyclic diphosphate + CMP [RHEA:23864]
Step 5 of 6: (E)-4-hydroxy-3-methylbut-2-enyl-diphosphate synthase (flavodoxin) (EC 1.17.7.3). Genes: ispG (Bravens_00197, A0A150HCH8)
  (2E)-4-hydroxy-3-methylbut-2-enyl diphosphate + oxidized [flavodoxin] + H2O + 2 H(+) = 2-C-methyl-D-erythritol 2,4-cyclic diphosphate + reduced [flavodoxin] [RHEA:43604]
Step 6 of 6: 4-hydroxy-3-methylbut-2-enyl diphosphate reductase (EC 1.17.7.4). Genes: ispH (Bravens_00376, A0A150HBE0)
  dimethylallyl diphosphate + 2 oxidized [2Fe-2S]-[ferredoxin] + H2O = (2E)-4-hydroxy-3-methylbut-2-enyl diphosphate + 2 reduced [2Fe-2S]-[ferredoxin] + 2 H(+) [RHEA:24825]
  isopentenyl diphosphate + 2 oxidized [2Fe-2S]-[ferredoxin] + H2O = (2E)-4-hydroxy-3-methylbut-2-enyl diphosphate + 2 reduced [2Fe-2S]-[ferredoxin] + 2 H(+) [RHEA:24488]
